Adenosylcobalamin biosynthesis in Pseudothermotoga lettingae TMO

Class: Cofactor biosynthesis. Proteins placed by automatic annotation (unreviewed entries).

Sub-pathway: adenosylcobalamin from cob(II)yrinate a,c-diamide
Step 5 of 7: adenosylcobinamide-phosphate guanylyltransferase (EC 2.7.7.62); adenosylcobinamide kinase (EC 2.7.1.156). Genes: Tlet_1237 (A8F6L3)
  adenosylcob(III)inamide phosphate + GTP + H(+) = adenosylcob(III)inamide-GDP + diphosphate [RHEA:22712]
  adenosylcob(III)inamide + ATP = adenosylcob(III)inamide phosphate + ADP + H(+) [RHEA:15769]
  adenosylcob(III)inamide + GTP = adenosylcob(III)inamide phosphate + GDP + H(+) [RHEA:15765]
Step 7 of 7: adenosylcobinamide-GDP ribazoletransferase (EC 2.7.8.26). Genes: cobS (Tlet_1239, A8F6L5)
  alpha-ribazole + adenosylcob(III)inamide-GDP = adenosylcob(III)alamin + GMP + H(+) [RHEA:16049]
  alpha-ribazole 5'-phosphate + adenosylcob(III)inamide-GDP = adenosylcob(III)alamin 5'-phosphate + GMP + H(+) [RHEA:23560]

Not placed at a step:
Other members. Genes: cobD (Tlet_1240, A8F6L6)
